EMBL GEMs Pediococcus damnosus TMW 2 1535: Energy Metabolism
Organism: Pediococcus damnosus TMW 2 1535
3 reactions.
The model file names no subsystems; reactions are grouped by the subsystem or pathway that their identifiers have in BiGG, VMH, KEGG or MetaCyc, so a group may be only a fragment of its pathway.

reaction | equation | compartment | EC | gene rule | PMID
FADMQOR: Menaquinone:FAD oxidoreductase | FADH2 + Menaquinone 8 -> FAD + Menaquinol 8 | cytosol | - | - | -
FERIRDe: Quinon:iron(III) oxidoreductase | 2 Fe3+ [extracellular space] + Ubiquinol [cytosol] -> 2 Fe2+ [extracellular space] + 2 H+ [extracellular space] + Ubiquinone [cytosol] | several | - | - | -
NADFADOR: NAD:FAD oxidoreductase | FADH2 + 2 NAD+ + Ferredoxin (reduced form 4:2) <-> FAD + 2 NADH + Ferredoxin (oxidized form 4:2) | cytosol | - | - | -